Pathway: Cysteine and methionine metabolism - Emticicia oligotrophica
KEGG pathway eol00270
Organism: Emticicia oligotrophica (Prokaryotes > Bacteria > Bacteroidota > Emticicia)
Genes are placed on KEGG's reference pathway by orthology. The organism may not use every step.
Only part of this genome's gene assignments is listed here.
Class: Metabolism > Amino acid metabolism

Methionine biosynthesis, aspartate => homoserine => methionine (module M00017, complete in this genome)
Step 1: L-Aspartate => 4-Phospho-L-aspartate. ATP + L-Aspartate <=> ADP + 4-Phospho-L-aspartate (R00480, EC 2.7.2.4). Catalysed by aspartate kinase: Emtol_1830; bifunctional aspartokinase / homoserine dehydrogenase 1: Emtol_3688.
Step 2: 4-Phospho-L-aspartate => L-Aspartate 4-semialdehyde. L-Aspartate 4-semialdehyde + Orthophosphate + NADP+ <=> 4-Phospho-L-aspartate + NADPH + H+ (R02291, EC 1.2.1.11). Catalysed by aspartate-semialdehyde dehydrogenase: Emtol_2166.
Step 3: L-Aspartate 4-semialdehyde <=> L-Homoserine. L-Homoserine + NAD+ <=> L-Aspartate 4-semialdehyde + NADH + H+ (R01773, EC 1.1.1.3). Catalysed by bifunctional aspartokinase / homoserine dehydrogenase 1: Emtol_3688. Alternatively: L-Homoserine + NADP+ <=> L-Aspartate 4-semialdehyde + NADPH + H+ (R01775, EC 1.1.1.3). Catalysed by bifunctional aspartokinase / homoserine dehydrogenase 1: Emtol_3688.
Step 4: L-Homoserine <=> O-Succinyl-L-homoserine. Succinyl-CoA + L-Homoserine <=> CoA + O-Succinyl-L-homoserine (R01777, EC 2.3.1.46). Catalysed by homoserine O-acetyltransferase/O-succinyltransferase: Emtol_3659.
Step 5: O-Succinyl-L-homoserine => L-Cystathionine. O-Succinyl-L-homoserine + L-Cysteine <=> L-Cystathionine + Succinate (R03260, EC 2.5.1.48). Catalysed by cystathionine gamma-synthase: Emtol_1420.
Step 6: From the product of step 3: L-Homoserine => O-Phospho-L-homoserine. ATP + L-Homoserine <=> ADP + O-Phospho-L-homoserine (R01771, EC 2.7.1.39). Catalysed by homoserine kinase: Emtol_3664.
Step 7: O-Phospho-L-homoserine => L-Cystathionine. Reaction R13363.
Step 8: L-Cystathionine => L-Homocysteine. L-Cystathionine + H2O <=> L-Homocysteine + Ammonia + Pyruvate (R01286, EC 4.4.1.13). Catalysed by cysteine-S-conjugate beta-lyase: Emtol_0979.
Step 9: L-Homocysteine => L-Methionine. 5-Methyltetrahydrofolate + L-Homocysteine <=> Tetrahydrofolate + L-Methionine (R00946, EC 2.1.1.13). Catalysed by 5-methyltetrahydrofolate--homocysteine methyltransferase: Emtol_3653. Alternatively: 5-Methyltetrahydropteroyltri-L-glutamate + L-Homocysteine <=> Tetrahydropteroyltri-L-glutamate + L-Methionine (R04405, EC 2.1.1.14). Catalysed by 5-methyltetrahydropteroyltriglutamate--homocysteine methyltransferase: Emtol_1202.

Methionine degradation (module M00035, partly present)
Step 1: L-Methionine => S-Adenosyl-L-methionine. Orthophosphate + Diphosphate + S-Adenosyl-L-methionine <=> ATP + L-Methionine + H2O (R00177, EC 2.5.1.6). Catalysed by S-adenosylmethionine synthetase: Emtol_1067.
Step 2: S-Adenosyl-L-methionine => S-Adenosyl-L-homocysteine. S-Adenosyl-L-methionine + DNA cytosine <=> S-Adenosyl-L-homocysteine + 5-Methylcytosine in DNA (R04858, EC 2.1.1.37). Catalysed by DNA (cytosine-5)-methyltransferase 1: Emtol_3649.
Step 3: S-Adenosyl-L-homocysteine => L-Homocysteine. S-Adenosyl-L-homocysteine + H2O <=> Adenosine + L-Homocysteine (R00192, EC 3.13.2.1). Catalysed by adenosylhomocysteinase: Emtol_1714.
Step 4: L-Serine + L-Homocysteine => L-Cystathionine. Reaction R01290.

Further reactions
S-Adenosylmethioninamine => 5'-Methylthioadenosine. S-Adenosylmethioninamine + Putrescine <=> 5'-Methylthioadenosine + Spermidine (R01920, EC 2.5.1.16). Catalysed by spermidine synthase: Emtol_0469.
5'-Methylthioadenosine => 5-Methylthio-D-ribose. 5'-Methylthioadenosine + H2O <=> Adenine + 5-Methylthio-D-ribose (R01401, EC 3.2.2.9). Catalysed by adenosylhomocysteine nucleosidase: Emtol_0978.
S-Adenosyl-L-homocysteine => S-Ribosyl-L-homocysteine. S-Adenosyl-L-homocysteine + H2O <=> S-Ribosyl-L-homocysteine + Adenine (R00194, EC 3.2.2.9). Catalysed by adenosylhomocysteine nucleosidase: Emtol_0978.
L-Serine <=> O-Acetyl-L-serine. L-Serine + Acetyl-CoA <=> O-Acetyl-L-serine + CoA (R00586, EC 2.3.1.30). Catalysed by serine O-acetyltransferase: Emtol_0695.
Methanethiol => L-Methionine. O-Acetyl-L-homoserine + Methanethiol <=> L-Methionine + Acetate (R00651, EC 2.5.1.49). Catalysed by O-acetylhomoserine (thiol)-lyase: Emtol_0454.
L-Homoserine => O-Acetyl-L-homoserine. Acetyl-CoA + L-Homoserine <=> CoA + O-Acetyl-L-homoserine (R01776, EC 2.3.1.31). Catalysed by homoserine O-acetyltransferase/O-succinyltransferase: Emtol_3659.
O-Acetyl-L-homoserine => L-Homocysteine. O-Acetyl-L-homoserine + Hydrogen sulfide <=> L-Homocysteine + Acetate (R01287, EC 2.5.1.49). Catalysed by O-acetylhomoserine (thiol)-lyase: Emtol_0454.
O-Acetyl-L-homoserine => L-Homocysteine. O-Acetyl-L-homoserine + Thiosulfate + Thioredoxin + H+ <=> L-Homocysteine + Sulfite + Thioredoxin disulfide + Acetate (R02026). Catalysed by cystathionine gamma-synthase: Emtol_1420; O-acetylhomoserine (thiol)-lyase: Emtol_0454.
O-Acetyl-L-homoserine => L-Cystathionine. O-Acetyl-L-homoserine + L-Cysteine <=> L-Cystathionine + Acetate (R03217, EC 2.5.1.48). Catalysed by cystathionine gamma-synthase: Emtol_1420.
O-Succinyl-L-homoserine => 2-Oxobutanoate. O-Succinyl-L-homoserine + H2O <=> 2-Oxobutanoate + Succinate + Ammonia (R00999, EC 2.5.1.48). Catalysed by cystathionine gamma-synthase: Emtol_1420.
2-Oxobutanoate <=> (S)-2-Aminobutanoate. (S)-2-Aminobutanoate + 2-Oxoglutarate <=> 2-Oxobutanoate + L-Glutamate (R10991, EC 2.6.1.42). Catalysed by branched-chain amino acid aminotransferase: Emtol_1470, Emtol_1486.
O-Succinyl-L-homoserine => L-Homocysteine. O-Succinyl-L-homoserine + Hydrogen sulfide <=> L-Homocysteine + Succinate (R01288, EC 2.5.1.48, 2.5.1.-). Catalysed by cystathionine gamma-synthase: Emtol_1420; O-succinylhomoserine sulfhydrylase: Emtol_3829.
L-Cysteine <=> Pyruvate. L-Cysteine + H2O <=> Hydrogen sulfide + Pyruvate + Ammonia (R00782, EC 4.4.1.13). Catalysed by cysteine-S-conjugate beta-lyase: Emtol_0979.
3-Sulfino-L-alanine => 3-Sulfinylpyruvate. 3-Sulfino-L-alanine + 2-Oxoglutarate <=> 3-Sulfinylpyruvate + L-Glutamate (R02619, EC 2.6.1.1). Catalysed by aspartate aminotransferase: Emtol_2001.
L-Cysteine <=> Mercaptopyruvate. L-Cysteine + 2-Oxoglutarate <=> Mercaptopyruvate + Glutamate (R00896, EC 2.6.1.1). Catalysed by aspartate aminotransferase: Emtol_2001.
L-Cysteate <=> 3-Sulfopyruvate. L-Cysteate + 2-Oxoglutarate <=> 3-Sulfopyruvate + L-Glutamate (R02433, EC 2.6.1.1). Catalysed by aspartate aminotransferase: Emtol_2001.
L-Cystine => Thiocysteine. L-Cystine + H2O <=> Pyruvate + Ammonia + Thiocysteine (R02408, EC 4.4.1.13). Catalysed by cysteine-S-conjugate beta-lyase: Emtol_0979.
L-Serine => Dehydroalanine. L-Serine <=> Dehydroalanine + H2O (R00590, EC 4.3.1.17). Catalysed by L-serine dehydratase: Emtol_2631.
O-Phospho-L-serine <=> 3-Phosphonooxypyruvate. O-Phospho-L-serine + 2-Oxoglutarate <=> 3-Phosphonooxypyruvate + L-Glutamate (R04173, EC 2.6.1.52). Catalysed by phosphoserine aminotransferase: Emtol_2429, Emtol_3705.
3-Phosphonooxypyruvate <=> 3-Phospho-D-glycerate. 3-Phospho-D-glycerate + NAD+ <=> 3-Phosphonooxypyruvate + NADH + H+ (R01513, EC 1.1.1.95). Catalysed by D-3-phosphoglycerate dehydrogenase / 2-oxoglutarate reductase: Emtol_1248, Emtol_2514, Emtol_3898.
1-Aminocyclopropane-1-carboxylate => 2-Oxobutanoate. 1-Aminocyclopropane-1-carboxylate + H2O <=> 2-Oxobutanoate + Ammonia (R00997, EC 3.5.99.7). Catalysed by 1-aminocyclopropane-1-carboxylate deaminase: Emtol_4158.
O-Acetyl-L-serine => S-Sulfo-L-cysteine. O-Acetyl-L-serine + Thiosulfate <=> S-Sulfo-L-cysteine + Acetate (R03132, EC 2.5.1.144). Catalysed by S-sulfo-L-cysteine synthase (O-acetyl-L-serine-dependent): Emtol_0696.
L-Methionine S-oxide => L-Methionine. L-Methionine + Thioredoxin disulfide + H2O <=> L-Methionine S-oxide + Thioredoxin (R02025, EC 1.8.4.14). Catalysed by L-methionine (R)-S-oxide reductase: Emtol_1495.
(2R)-3-Sulfolactate <=> 3-Sulfopyruvate. (2R)-3-Sulfolactate + NAD+ <=> 3-Sulfopyruvate + NADH + H+ (R07136, EC 1.1.1.37). Catalysed by malate dehydrogenase: Emtol_3421.

Modules complete in this genome
Methionine biosynthesis, aspartate => homoserine => methionine (M00017)
